# Biosynthesis of various plant secondary metabolites - Acinetobacter pittii
KEGG pathway acc00999
Organism: Acinetobacter pittii (Prokaryotes > Bacteria > other Gammaproteobacteria > Acinetobacter)
Genes are placed on KEGG's reference pathway by orthology. The organism may not use every step.
Class: Metabolism > Biosynthesis of other secondary metabolites

## Reactions
* L-Methionine => S-Adenosyl-L-methionine. Orthophosphate + Diphosphate + S-Adenosyl-L-methionine <=> ATP + L-Methionine + H2O (R00177, EC 2.5.1.6). Catalysed by S-adenosylmethionine synthetase: BDGL_000908.
* 3-Dehydroshikimate => 3,5-Dehydroshikimate. 3-Dehydroshikimate + NADP+ <=> 3,5-Dehydroshikimate + NADPH + H+ (R12885, EC 1.1.1.25). Catalysed by shikimate dehydrogenase: aroE (BDGL_002572).

## Compounds on the reference map, across all species
S-Adenosyl-L-methionine; Acetyl-CoA; Oxaloacetate; L-Aspartate; L-Methionine; Phosphoenolpyruvate; L-Tryptophan; L-Phenylalanine; L-Tyrosine; Malonyl-CoA; Anthranilate; Agmatine; p-Coumaroyl-CoA; Chorismate; Prephenate; Caffeoyl-CoA; Geranylgeranyl diphosphate; Feruloyl-CoA; trans-Cinnamate; trans,trans-Farnesyl diphosphate; Indole; Shikimate; Coniferyl alcohol; Squalene; Bergaptol; Xanthotoxol; (S)-2,3-Epoxysqualene; 1-O-Galloyl-beta-D-glucose; 3-(2-Hydroxyphenyl)propanoate; Gallate; Scopolin; Bergapten; Scopoletin; trans-2-Hydroxycinnamate; Xanthotoxin; Isopimpinellin; Dihydrocoumarin; 3-Dehydroshikimate; 5-Hydroxyxanthotoxin; Indoleglycerol phosphate; p-Coumaroylagmatine; Pentagalloylglucose; DIMBOA-glucoside; trans-beta-D-Glucosyl-2-hydroxycinnamate; Nicotianamine; (+)-Pinoresinol; cis-2-Hydroxycinnamate; cis-beta-D-Glucosyl-2-hydroxycinnamate; Coumarin; Zeaxanthin; Dronabinol; Cannabidiol; Gramine; Hordatine A; Hordatine B; Crocetin; Crocin; beta-Amyrin; Echinocystic acid; Ginsenoside Rg1; Quillaic acid; Angelicin; Esculetin; Fraxetin; Marmesin; Psoralen; Scoparone; Umbelliferone; Deoxypodophyllotoxin; Dihydroanhydropodorhizol; Lariciresinol; Matairesinol; Cannabidiolic acid; Podophyllotoxin; 3-Hydroxyindolin-2-one; Indolin-2-one; 2'-Deoxymugineic acid; 3''-Deamino-3''-oxonicotianamine; Mugineic acid; 3-Epihydroxymugineic acid; 3-Epihydroxy-2'-deoxymugineic acid; HBOA; DIBOA; DIBOA-glucoside; Picrocrocin; Safranal; Oleanolic acid; trans-Crocetin (beta-D-glucosyl) (beta-D-gentibiosyl) ester; TRIBOA-glucoside; Isoscopoletin; Osthenol; Demethylsuberosin; Secoisolariciresinol; Feruloylagmatine; (+)-Columbianetin; Crocetin dialdehyde; (3S)-3-Hydroxycyclocitral; Dammarenediol-II; beta-D-Glucosyl crocetin; Bis(beta-D-glucosyl) crocetin; beta-D-Gentiobiosyl crocetin; Cannabigerolate; 3,5,7-Trioxododecanoyl-CoA; 2,4-Dihydroxy-6-pentylbenzoate; (-)-Lariciresinol; (-)-Pinoresinol; (+)-Secoisolariciresinol; Ginsenoside Rb1; Protopanaxadiol; Protopanaxatriol; Ginsenoside Rd; Ginsenoside Rg3; Ginsenoside F2; Ginsenoside F1; beta-Citraurin; Bursehernin; (-)-5'-Demethylyatein; Pluviatolide; 6-Hydroxyferuloyl-CoA; 3-(Aminomethyl)indole; (1H-Indol-3-yl)-N-methylmethanamine; Delta9-Tetrahydrocannabinolate; Sideretin; 2,4-Dihydroxycinnamoyl-CoA; Ginsenoside C-K; (20S)-Ginsenoside Rh2; Ginsenoside Rh1; Bergamottin; Epoxybergamottin; 6',7'-Dihydroxybergamottin; 3,5-Dehydroshikimate; 5,8-Dihydroxypsoralen; 8-Hydroxybergapten; 6,7,8-Trihydroxycoumarin; Quillaic acid 3-O-beta-D-glucuronide; Quillaic acid 3-O-beta-D-galactosyl-1,2-beta-D-glucuronide; Quillaic acid 3-O-beta-D-xylosyl-1,3-(beta-D-galactosyl-1,2)-beta-D-glucuronide; Quillaic acid 3-O-alpha-L-rhamnosyl-1,3-(beta-D-galactosyl-1,2)-beta-D-glucuronide; Quillaic acid 3-O-beta-D-xylosyl-1,3-(beta-D-galactosyl-1,2)-beta-D-glucuronide-28-O-beta-D-fucoside; Quillaic acid 3-O-alpha-L-rhamnosyl-1,3-(beta-D-galactosyl-1,2)-beta-D-glucuronide-28-O-beta-D-fucoside; Quillaic acid 3-O-beta-D-xylosyl-1,3-(beta-D-galactosyl-1,2)-beta-D-glucuronide-28-O-alpha-L-rhamnosyl-1,2-beta-D-fucoside; Quillaic acid 3-O-alpha-L-rhamnosyl-1,3-(beta-D-galactosyl-1,2)-beta-D-glucuronide-28-O-alpha-L-rhamnosyl-1,2-beta-D-fucoside; Quillaic acid 3-O-beta-D-xylosyl-1,3-(beta-D-galactosyl-1,2)-beta-D-glucuronide-28-O-beta-D-xylosyl-1,4-alpha-L-rhamnosyl-1,2-beta-D-fucoside; Quillaic acid 3-O-alpha-L-rhamnosyl-1,3-(beta-D-galactosyl-1,2)-beta-D-glucuronide-28-O-beta-D-xylosyl-1,4-alpha-L-rhamnosyl-1,2-beta-D-fucoside; Quillaic acid 3-O-beta-D-xylosyl-1,3-(beta-D-galactosyl-1,2)-beta-D-glucuronide-28-O-beta-D-xylosyl-1,3-beta-D-xylosyl-1,4-alpha-L-rhamnosyl-1,2-beta-D-fucoside; Quillaic acid 3-O-alpha-L-rhamnosyl-1,3-(beta-D-galactosyl-1,2)-beta-D-glucuronide-28-O-beta-D-xylosyl-1,3-beta-D-xylosyl-1,4-alpha-L-rhamnosyl-1,2-beta-D-fucoside; Quillaic acid 3-O-beta-D-xylosyl-1,3-(beta-D-galactosyl-1,2)-beta-D-glucuronide-28-O-beta-D-apiosyl-1,3-beta-D-xylosyl-1,4-alpha-L-rhamnosyl-1,2-beta-D-fucoside; Quillaic acid 3-O-alpha-L-rhamnosyl-1,3-(beta-D-galactosyl-1,2)-beta-D-glucuronide-28-O-beta-D-apiosyl-1,3-beta-D-xylosyl-1,4-alpha-L-rhamnosyl-1,2-beta-D-fucoside; Quillaic acid 3-O-beta-D-xylosyl-1,3-(beta-D-galactosyl-1,2)-beta-D-glucuronide 28-O-beta-D-apiosyl-1,3-beta-D-xylosyl-1,4-(beta-D-glucosyl-1,3)-alpha-L-rhamnosyl-1,2-(alpha-L-rhamnosyl-1,3)-4-O-acetyl-beta-D-fucoside

## Related pathways
* Glycolysis / Gluconeogenesis; Citrate cycle (TCA cycle); Cysteine and methionine metabolism; Phenylalanine, tyrosine and tryptophan biosynthesis; Terpenoid backbone biosynthesis
